Tetrahydrofolylpolyglutamate biosynthesis in Guillardia theta CCMP2712

Class: Cofactor biosynthesis. Proteins placed by automatic annotation (unreviewed entries).

Member: tetrahydrofolate synthase (EC 6.3.2.17). Genes: GUITHDRAFT_134142 (L1JTC0)
  (6S)-5,6,7,8-tetrahydrofolyl-(gamma-L-Glu)(n) + L-glutamate + ATP = (6S)-5,6,7,8-tetrahydrofolyl-(gamma-L-Glu)(n+1) + ADP + phosphate + H(+) [RHEA:10580]
